Organism: Cenchrus purpureus
Source: MapMan bin assignment (PLAZA 5.0)

Genes assigned to this bin (1):
- GWHGAORA008616

MapMan bin: Cell cycle organisation > mitosis and meiosis > meiotic recombination > DNA strand exchange > HOP2-MND1 presynaptic filament stabilization complex > component MND1
Identifier: 13.3.5.4.5.1
Parent bin: Cell cycle organisation > mitosis and meiosis > meiotic recombination > DNA strand exchange > HOP2-MND1 presynaptic filament stabilization complex
